Protein homeostasis > ubiquitin-proteasome system > ubiquitin-fold protein deconjugation > UFM deconjugation
Cardamine hirsuta, MapMan bin assignment (PLAZA 5.0)

Identifier: 19.2.3.4
Parent bin: Protein homeostasis > ubiquitin-proteasome system > ubiquitin-fold protein deconjugation
Child terms with annotated genes: Protein homeostasis > ubiquitin-proteasome system > ubiquitin-fold protein deconjugation > UFM deconjugation > UFM1-specific protease (1)

Protein homeostasis > ubiquitin-proteasome system > ubiquitin-fold protein deconjugation > UFM deconjugation > UFM1-specific protease (1):
- CARHR157150
